EMBL GEMs Bartonella washoensis Sb944nv: Purine and Pyrimidine Biosynthesis
Organism: Bartonella washoensis Sb944nv
24 reactions and 22 genes.
The model file names no subsystems; reactions are grouped by the subsystem or pathway that their identifiers have in BiGG, VMH, KEGG or MetaCyc, so a group may be only a fragment of its pathway.

1. Adenylosuccinate synthase, EC 6.3.4.4
   L-Aspartate + GTP + IMP -> N6-(1,2-Dicarboxyethyl)-AMP + GDP + 2 H+ + Phosphate  (cytosol)
   Genes: WP_006922944.1

2. Adenylsuccinate lyase, EC 4.3.2.2
   N6-(1,2-Dicarboxyethyl)-AMP <-> AMP + Fumarate  (cytosol)
   Genes: WP_006924634.1

3. Adenylosuccinate lyase, EC 4.3.2.2
   (S)-2-[5-Amino-1-(5-phospho-D-ribosyl)imidazole-4-carboxamido]succinate <-> 5-Amino-1-(5-Phospho-D-ribosyl)imidazole-4-carboxamide + Fumarate  (cytosol)
   Genes: WP_006924634.1

4. Phosphoribosylaminoimidazolecarboxamide formyltransferase, EC 2.1.2.3
   10-Formyltetrahydrofolate + 5-Amino-1-(5-Phospho-D-ribosyl)imidazole-4-carboxamide <-> 5-Formamido-1-(5-phospho-D-ribosyl)imidazole-4-carboxamide + 5,6,7,8-Tetrahydrofolate  (cytosol)
   Genes: WP_006923580.1

5. IMP cyclohydrolase, EC 3.5.4.10
   H2O + IMP <-> 5-Formamido-1-(5-phospho-D-ribosyl)imidazole-4-carboxamide  (cytosol)
   Genes: WP_006923580.1

6. Phosphoribosylglycinamide formyltransferase, EC 2.1.2.2
   10-Formyltetrahydrofolate + N1-(5-Phospho-D-ribosyl)glycinamide <-> N2-Formyl-N1-(5-phospho-D-ribosyl)glycinamide + H+ + 5,6,7,8-Tetrahydrofolate  (cytosol)
   Genes: WP_006924628.1

7. Phosphoribosylformylglycinamidine synthase, EC 6.3.5.3
   ATP + N2-Formyl-N1-(5-phospho-D-ribosyl)glycinamide + L-Glutamine + H2O -> ADP + 2-(Formamido)-N1-(5-phospho-D-ribosyl)acetamidine + L-Glutamate + H+ + Phosphate  (cytosol)
   Genes: WP_006924638.1 or WP_006924639.1

8. Phosphoribosylaminoimidazole synthase, EC 6.3.3.1
   ATP + 2-(Formamido)-N1-(5-phospho-D-ribosyl)acetamidine -> ADP + 5-amino-1-(5-phospho-D-ribosyl)imidazole + 2 H+ + Phosphate  (cytosol)
   Genes: WP_006924627.1

9. Phosphoribosylaminoimidazole carboxylase, EC 6.3.4.18
   5-amino-1-(5-phospho-D-ribosyl)imidazole + ATP + Bicarbonate -> 5-phosphoribosyl-5-carboxyaminoimidazole + ADP + H+ + Phosphate  (cytosol)
   Genes: WP_006923359.1

10. Phosphoribosylaminoimidazole carboxylase (mutase rxn), EC 5.4.99.18
   5-amino-1-(5-phospho-D-ribosyl)imidazole-4-carboxylate <-> 5-phosphoribosyl-5-carboxyaminoimidazole  (cytosol)
   Genes: WP_006923358.1

11. Aspartate carbamoyltransferase, EC 2.1.3.2
   L-Aspartate + Carbamoyl phosphate -> N-Carbamoyl-L-aspartate + H+ + Phosphate  (cytosol)
   Genes: WP_006924425.1

12. Dihydroorotase, EC 3.5.2.3
   (S)-Dihydroorotate + H2O <-> N-Carbamoyl-L-aspartate + H+  (cytosol)
   Genes: WP_006923118.1 or WP_006924424.1

13. CTP synthase (glutamine), EC 6.3.4.2
   ATP + L-Glutamine + H2O + UTP -> ADP + CTP + L-Glutamate + 2 H+ + Phosphate  (cytosol)
   Genes: WP_006923172.1

14. Dihydoorotic acid dehydrogenase (quinone8)
   (S)-Dihydroorotate + Ubiquinone-8 -> Orotate + Ubiquinol-8  (cytosol)
   Genes: WP_006922953.1

15. Orotate phosphoribosyltransferase, EC 2.4.2.10
   Orotidine 5'-phosphate + Diphosphate <-> Orotate + 5-Phospho-alpha-D-ribose 1-diphosphate  (cytosol)
   Genes: WP_006923106.1

16. Glutamine phosphoribosyldiphosphate amidotransferase, EC 2.4.2.14
   L-Glutamine + H2O + 5-Phospho-alpha-D-ribose 1-diphosphate -> L-Glutamate + Diphosphate + 5-Phospho-beta-D-ribosylamine  (cytosol)
   Genes: WP_035007683.1

17. Phosphoribosylglycinamide synthase, EC 6.3.4.13
   ATP + Glycine + 5-Phospho-beta-D-ribosylamine <-> ADP + N1-(5-Phospho-D-ribosyl)glycinamide + H+ + Phosphate  (cytosol)
   Genes: WP_006923012.1 or WP_006924627.1

18. Dihydroorotic acid (menaquinone-8)
   (S)-Dihydroorotate + Menaquinone 8 -> Menaquinol 8 + Orotate  (cytosol)
   Genes: WP_006922953.1

19. Dihydoorotic acid dehydrogenase  irreversible, EC 1.3.99.11
   (S)-Dihydroorotate + O2 -> Hydrogen peroxide + Orotate  (cytosol)
   Genes: WP_006922953.1

20. IMP dehydrogenase, EC 1.1.1.205
   H2O + IMP + NAD+ -> H+ + NADH + Xanthosine 5'-phosphate  (cytosol)
   Genes: WP_006922789.1

21. GMP synthase, EC 6.3.5.2
   ATP + Ammonium + Xanthosine 5'-phosphate -> AMP + GMP + 2 H+ + Diphosphate  (cytosol)
   Genes: WP_006922794.1 or WP_006923594.1

22. GMP synthase, EC 6.3.5.2
   ATP + L-Glutamine + H2O + Xanthosine 5'-phosphate -> AMP + L-Glutamate + GMP + 2 H+ + Diphosphate  (cytosol)
   Genes: WP_006922794.1 or WP_006923594.1

23. Orotidine-5'-phosphate decarboxylase, EC 4.1.1.23
   H+ + Orotidine 5'-phosphate -> CO2 + UMP  (cytosol)
   Genes: WP_006924806.1

24. Phosphoribosylaminoimidazolesuccinocarboxamide synthase, EC 6.3.2.6
   5-amino-1-(5-phospho-D-ribosyl)imidazole-4-carboxylate + L-Aspartate + ATP -> (S)-2-[5-Amino-1-(5-phospho-D-ribosyl)imidazole-4-carboxamido]succinate + ADP + H+ + Phosphate  (cytosol)
   Genes: WP_006924636.1